superpathway of branched chain amino acid biosynthesis

Organism: Synechococcus sp. PCC 11901
Source: CyanoCyc_PCC11901 (gene list; steps from MetaCyc) (computationally predicted pathway/genome database)

Identifier: BRANCHED-CHAIN-AA-SYN-PWY
Synonyms: superpathway of L-leucine, L-valine, and L-isoleucine biosynthesis
Pathway class: Amino Acid Biosynthesis
Sub-pathways: L-valine biosynthesis; L-isoleucine biosynthesis I (from threonine); L-leucine biosynthesis
Linked pathways: L-threonine -> L-threonine biosynthesis
Expected taxonomic range: Eukaryota; Bacteria
Key reactions: threonine deaminase

Reactions in order:
[L-valine biosynthesis]
1. H+ + 2 pyruvate => (S)-2-acetolactate + CO2 (EC 2.2.1.6; ACETOLACTSYN-RXN)
2. (S)-2-acetolactate + NADPH + H+ => (2R)-2,3-dihydroxy-3-methylbutanoate + NADP+ (EC 1.1.1.86; ACETOLACTREDUCTOISOM-RXN)
3. (2R)-2,3-dihydroxy-3-methylbutanoate => 3-methyl-2-oxobutanoate + H2O (EC 4.2.1.9; DIHYDROXYISOVALDEHYDRAT-RXN)
4. L-glutamate + 3-methyl-2-oxobutanoate <=> L-valine + 2-oxoglutarate (EC 2.6.1.42; BRANCHED-CHAINAMINOTRANSFERVAL-RXN)
[L-leucine biosynthesis]
5. acetyl-CoA + 3-methyl-2-oxobutanoate + H2O => (2S)-2-isopropylmalate + coenzyme A + H+ (EC 2.3.3.13; 2-ISOPROPYLMALATESYN-RXN)
6. (2S)-2-isopropylmalate <=> 2-isopropylmaleate + H2O (EC 4.2.1.33; 3-ISOPROPYLMALISOM-RXN)
7. 2-isopropylmaleate + H2O <=> (2R,3S)-3-isopropylmalate (EC 4.2.1.33; RXN-8991)
8. (2R,3S)-3-isopropylmalate + NAD+ => (2S)-2-isopropyl-3-oxosuccinate + NADH + H+ (EC 1.1.1.85; 3-ISOPROPYLMALDEHYDROG-RXN)
9. H+ + (2S)-2-isopropyl-3-oxosuccinate => 4-methyl-2-oxopentanoate + CO2 (RXN-7800; spontaneous)
10. L-glutamate + 4-methyl-2-oxopentanoate <=> L-leucine + 2-oxoglutarate (EC 2.6.1.6, 2.6.1.42; BRANCHED-CHAINAMINOTRANSFERLEU-RXN)
[L-isoleucine biosynthesis I (from threonine)]
11. L-threonine => (Z)-2-aminobutenoate + H2O (RXN-15122)
12. (Z)-2-aminobutenoate => 2-iminobutanoate (RXN-15121; spontaneous)
13. 2-iminobutanoate + H2O => 2-oxobutanoate + ammonium (EC 3.5.99.10; RXN-15123; spontaneous)
   follows step 11
14. H+ + pyruvate + 2-oxobutanoate => (S)-2-aceto-2-hydroxybutanoate + CO2 (EC 2.2.1.6; ACETOOHBUTSYN-RXN)
   follows step 11
15. H+ + (S)-2-aceto-2-hydroxybutanoate + NADPH => (R)-2,3-dihydroxy-3-methylpentanoate + NADP+ (EC 1.1.1.86; ACETOOHBUTREDUCTOISOM-RXN)
16. (R)-2,3-dihydroxy-3-methylpentanoate => (3S)-3-methyl-2-oxopentanoate + H2O (EC 4.2.1.9; DIHYDROXYMETVALDEHYDRAT-RXN)
17. L-glutamate + (3S)-3-methyl-2-oxopentanoate => L-isoleucine + 2-oxoglutarate (EC 2.6.1.42; BRANCHED-CHAINAMINOTRANSFERILEU-RXN)

Genes (11): FEK30_RS01325, FEK30_RS10975, FEK30_RS06360, FEK30_RS10960, FEK30_RS07360, FEK30_RS13755, FEK30_RS10565, FEK30_RS03655, FEK30_RS03175, FEK30_RS03500, FEK30_RS12365
